One subsystem of 16bestgem Fistulifera solaris, a genome-scale metabolic model of Fistulifera solaris: 4 reactions and 21 genes.

- adenosine + H2O + H+ => inosine + ammonium in the cytosol. adenosine deaminase, encoded by (FisN_4Hu313) or (FisN_18Hh096 and FisN_18Lh096 and FisN_13Lh274 and FisN_13Hh274) or (FisN_8Lu387 and FisN_23Hu161) or (FisN_39Hh008 and FisN_39Lh008) or (FisN_18Hh096 and FisN_18Lh096) or (FisN_13Lh274 and FisN_13Hh274) or (FisN_25Hh028 and FisN_25Lh028) or (FisN_37Lh032 and FisN_37Hh032) or (FisN_4Hh303) or (FisN_4Lh303).
- inosine + phosphate <=> hypoxanthine + α-D-ribose-1-phosphate in the cytosol. purine-nucleoside phosphorylase, encoded by FisN_20Lh119 and FisN_20Hh119.
- hypoxanthine + 5-phospho-α-D-ribose 1-diphosphate => IMP + diphosphate in the cytosol. hypoxanthine phosphoribosyltransferase, encoded by (FisN_5Hh227 and FisN_5Lh227) or (FisN_21Hh220 and FisN_21Lh220).
- adenosine + phosphate <=> adenine + α-D-ribose-1-phosphate in the cytosol. purine-nucleoside phosphorylase, encoded by FisN_20Lh119 and FisN_20Hh119.

Subsystem: adenine and adenosine salvage III